Protein modification > phosphorylation > protein serine/threonine phosphatase superfamily > PPP Fe-Zn-dependent phosphatase families > PP2A-class  phosphatase complexes > scaffold component A
Solanum lycopersicum, MapMan bin assignment (MapMan store resource 539)

Identifier: 18.4.25.1.2.1
Parent bin: Protein modification > phosphorylation > protein serine/threonine phosphatase superfamily > PPP Fe-Zn-dependent phosphatase families > PP2A-class  phosphatase complexes

Genes assigned to this bin (3):
- LOC101267244 (protein phosphatase 2A subunit A)
- Solyc04g007100
- LOC101259540 (serine/threonine-protein phosphatase 2A 65 kDa regulatory subunit A)
